Organism: Coffea canephora
Source: MapMan bin assignment (PLAZA 5.0)

Genes assigned to this bin (2):
- Cc02_g17760
- Cc02_g20820

MapMan bin: RNA biosynthesis > RNA polymerase II-dependent transcription > transcription co-activation > MEDIATOR complex > tail module > component MED2/MED29/MED32
Identifier: 15.3.4.4.3.1
Parent bin: RNA biosynthesis > RNA polymerase II-dependent transcription > transcription co-activation > MEDIATOR complex > tail module
